Phosphatidylethanolamine biosynthesis in Acerihabitans arboris

Class: Phospholipid metabolism. Proteins placed by automatic annotation (unreviewed entries).

Sub-pathway: phosphatidylethanolamine from CDP-diacylglycerol
Step 2 of 2: phosphatidylserine decarboxylase (EC 4.1.1.65). Genes: psd (GRH90_01535, A0A845SDI0)
  a 1,2-diacyl-sn-glycero-3-phospho-L-serine + H(+) = a 1,2-diacyl-sn-glycero-3-phosphoethanolamine + CO2 [RHEA:20828]
